L-threonine biosynthesis in Hymenobacter crusticola

Class: Amino-acid biosynthesis. Proteins placed by automatic annotation (unreviewed entries).

Sub-pathway: L-threonine from L-aspartate
Step 1 of 5: aspartate kinase (EC 2.7.2.4); homoserine dehydrogenase (EC 1.1.1.3). Genes: BXP70_02365 (A0A243WJS4)
  L-aspartate + ATP = 4-phospho-L-aspartate + ADP [RHEA:23776]
  L-homoserine + NAD(+) = L-aspartate 4-semialdehyde + NADH + H(+) [RHEA:15757]
  L-homoserine + NADP(+) = L-aspartate 4-semialdehyde + NADPH + H(+) [RHEA:15761]
Step 2 of 5: aspartate-semialdehyde dehydrogenase (EC 1.2.1.11). Genes: asd (BXP70_03450, A0A243WJ55)
  L-aspartate 4-semialdehyde + phosphate + NADP(+) = 4-phospho-L-aspartate + NADPH + H(+) [RHEA:24284]
Step 4 of 5: homoserine kinase (EC 2.7.1.39). Genes: thrB (BXP70_02370, A0A243WKL8)
  L-homoserine + ATP = O-phospho-L-homoserine + ADP + H(+) [RHEA:13985]
Step 5 of 5: threonine synthase (EC 4.2.3.1). Genes: BXP70_14620 (A0A243WBU5), BXP70_02375 (A0A243WKD1)
  O-phospho-L-homoserine + H2O = L-threonine + phosphate [RHEA:10840]
